MapMan bin: Amino acid metabolism > biosynthesis > glutamate family > glutamate-derived amino acids > ornithine > N-acetylglutamate-5-phosphate reductase
Species: Lupinus albus
Database: MapMan bin assignment (PLAZA 5.0)
Identifier: 4.1.1.1.1.3
Parent bin: Amino acid metabolism > biosynthesis > glutamate family > glutamate-derived amino acids > ornithine

Genes assigned to this bin (1):
- Lalb_Chr17g0338301
